One subsystem of EMBL GEMs Nitratireductor indicus C115, a genome-scale metabolic model of Nitratireductor indicus C115: 65 reactions and 91 genes.
The model file names no subsystems; reactions are grouped by the subsystem or pathway that their identifiers have in BiGG, VMH, KEGG or MetaCyc, so a group may be only a fragment of its pathway.

1. 2 Phosphoglycolate transport inout via proton symport
   H+ [extracellular space] + 2-Phosphoglycolate [extracellular space] <-> 2-Phosphoglycolate [cytosol] + H+ [cytosol]

2. 3  AMP transport inout via proton symport
   3'-AMP [extracellular space] + H+ [extracellular space] <-> H+ [cytosol] + 3'-AMP [cytosol]

3. 3  CMP transport in via proton symport
   3'-cmp [extracellular space] + H+ [extracellular space] <-> H+ [cytosol] + 3'-cmp [cytosol]

4. Guanosine 3  phsophate transport inout via proton symport
   3'-GMP [extracellular space] + H+ [extracellular space] <-> H+ [cytosol] + 3'-GMP [cytosol]

5. 3  UMP transport in via proton symport
   3'-UMP [extracellular space] + H+ [extracellular space] <-> H+ [cytosol] + 3'-UMP [cytosol]

6. L arabinitol transport via passive diffusion
   L Arabinitol [extracellular space] <-> L Arabinitol [cytosol]

7. L-alanine transport via ABC system
   ATP [cytosol] + H2O [cytosol] + L-Alanine [extracellular space] -> ADP [cytosol] + L-Alanine [cytosol] + H+ [cytosol] + Phosphate [cytosol]
   Genes: WP_009449265.1 and WP_009453021.1 and WP_009755809.1 and WP_009756459.1 and WP_040672566.1

8. R R  butanediol transport
   R R 2 3 Butanediol [cytosol] <-> R R 2 3 Butanediol [extracellular space]

9. Calcium transport inout via proton antiporter
   Calcium [cytosol] + H+ [extracellular space] <-> H+ [cytosol] + Calcium [extracellular space]
   Genes: WP_009451536.1

10. Cadmium transport out via ABC system, EC 3.6.3.46
   ATP [cytosol] + Cadmium [cytosol] + H2O [cytosol] -> ADP [cytosol] + H+ [cytosol] + Phosphate [cytosol] + Cadmium [extracellular space]
   Genes: WP_009450580.1 or WP_040672529.1

11. Cadminum transport out via antiport
   Cadmium [cytosol] + H+ [extracellular space] + Potassium [extracellular space] -> H+ [cytosol] + Potassium [cytosol] + Cadmium [extracellular space]
   Genes: WP_009452586.1

12. Cytosine transport in via proton symport
   Cytosine [extracellular space] + H+ [extracellular space] -> Cytosine [cytosol] + H+ [cytosol]
   Genes: WP_009450477.1

13. Diacetyl transport out via proton antiport
   H+ [extracellular space] + Diacetyl [cytosol] -> H+ [cytosol] + Diacetyl [extracellular space]

14. Dextrin transport in via proton symport
   H+ [extracellular space] + Dextrin [extracellular space] -> H+ [cytosol] + Dextrin [cytosol]

15. 1-deoxy-d-xyluose transport
   1-deoxy-D-xylulose [extracellular space] <-> 1-deoxy-D-xylulose [periplasm]

16. Iron (II) transport via ABC system
   ATP [cytosol] + H2O [cytosol] + Fe2+ [extracellular space] -> ADP [cytosol] + Fe2+ [cytosol] + H+ [cytosol] + Phosphate [cytosol]
   Genes: WP_009450665.1 or (WP_009452716.1 and WP_009755840.1) or (WP_009451670.1 and WP_009451719.1 and WP_009756219.1)

17. Iron (III) transport via ABC system, EC 3.6.3.30
   ATP [cytosol] + H2O [cytosol] + Fe3+ [extracellular space] -> ADP [cytosol] + Fe3+ [cytosol] + H+ [cytosol] + Phosphate [cytosol]
   Genes: WP_009452716.1 and WP_009755840.1

18. Folate transport via proton simport
   H+ [extracellular space] + Folate [extracellular space] <-> H+ [cytosol] + Folate [cytosol]

19. D-fructose transport via PEP:Pyr PTS
   Phosphoenolpyruvate [cytosol] + D-Fructose [extracellular space] -> D-Fructose 1-phosphate [cytosol] + Pyruvate [cytosol]
   Genes: WP_009755651.1 or (WP_009450956.1 and WP_009452250.1 and WP_009755651.1)

20. D-galactonate transport via proton symport, reversible
   D-Galactonate [extracellular space] + H+ [extracellular space] <-> D-Galactonate [cytosol] + H+ [cytosol]

21. Galactitol transport via PEP:Pyr PTS
   Phosphoenolpyruvate [cytosol] + Galactitol [extracellular space] -> Galactitol 1-phosphate [cytosol] + Pyruvate [cytosol]
   Genes: WP_009452815.1 and WP_009452816.1 and WP_009452817.1

22. D-glucose transport via ABC system, EC 3.6.3.17
   ATP [cytosol] + H2O [cytosol] + D-Glucose [extracellular space] -> ADP [cytosol] + D-Glucose [cytosol] + H+ [cytosol] + Phosphate [cytosol]
   Genes: WP_009449244.1 and WP_009451156.1 and WP_009756264.1

23. D-gluconate transport via proton symport, reversible
   D-Gluconate [extracellular space] + H+ [extracellular space] <-> D-Gluconate [cytosol] + H+ [cytosol]

24. L-glutamine transport via ABC system, EC 3.6.3.21
   ATP [cytosol] + H2O [cytosol] + L-Glutamine [extracellular space] -> ADP [cytosol] + L-Glutamine [cytosol] + H+ [cytosol] + Phosphate [cytosol]
   Genes: WP_009450205.1 and WP_009451499.1 and WP_009756603.1

25. L-glutamate transport via ABC system, EC 3.6.3.21
   ATP [cytosol] + H2O [cytosol] + L-Glutamate [extracellular space] -> ADP [cytosol] + L-Glutamate [cytosol] + H+ [cytosol] + Phosphate [cytosol]
   Genes: WP_009449356.1 and WP_009450205.1

26. Glycine transport via ABC system
   ATP [cytosol] + H2O [cytosol] + Glycine [periplasm] -> ADP [cytosol] + Glycine [cytosol] + H+ [cytosol] + Phosphate [cytosol]
   Genes: WP_009450195.1 and WP_009450196.1 and WP_009450197.1 and WP_040672196.1

27. Glycine betaine transport via proton symport, reversible
   Glycine betaine [extracellular space] + H+ [extracellular space] <-> Glycine betaine [cytosol] + H+ [cytosol]
   Genes: WP_009451414.1

28. Sn-Glycerol 3-phosphate transport via ABC system, EC 3.6.3.20
   ATP [cytosol] + H2O [cytosol] + Glycerol 3-phosphate [extracellular space] -> ADP [cytosol] + Glycerol 3-phosphate [cytosol] + H+ [cytosol] + Phosphate [cytosol]
   Genes: (WP_009451665.1 and WP_009451667.1 and WP_009756609.1) or (WP_009449879.1 and WP_009449880.1 and WP_009449881.1 and WP_009449882.1)

29. Hexadecanoate transport via proton symport
   H+ [periplasm] + Hexadecanoate (n-C16:0) [periplasm] -> H+ [cytosol] + Hexadecanoate (n-C16:0) [cytosol]
   Genes: WP_009451046.1

30. Hexanesulfonate transport via ABC system
   ATP [cytosol] + H2O [cytosol] + Hexanesulfonate [extracellular space] -> ADP [cytosol] + H+ [cytosol] + Phosphate [cytosol] + Hexanesulfonate [cytosol]
   Genes: WP_009451293.1 and WP_009756258.1 and WP_040673430.1

31. Mercury transport
   Hg2+ [extracellular space] <-> Hg2+ [cytosol]

32. L-isoleucine transport via ABC system
   ATP [cytosol] + H2O [cytosol] + L-Isoleucine [extracellular space] -> ADP [cytosol] + H+ [cytosol] + L-Isoleucine [cytosol] + Phosphate [cytosol]
   Genes: WP_009449265.1 and WP_009453021.1 and WP_009755809.1 and WP_009756459.1 and WP_040672566.1

33. Inositol transport in via proton symport
   H+ [extracellular space] + Myo-Inositol [extracellular space] <-> H+ [cytosol] + Myo-Inositol [cytosol]

34. Potassium ABC transporter, EC 3.6.3.12
   ATP [cytosol] + H2O [cytosol] + Potassium [extracellular space] -> ADP [cytosol] + H+ [cytosol] + Potassium [cytosol] + Phosphate [cytosol]
   Genes: WP_009756371.1 and WP_009756372.1 and WP_009756373.1

35. L-leucine transport via ABC system
   ATP [cytosol] + H2O [cytosol] + L-Leucine [extracellular space] -> ADP [cytosol] + H+ [cytosol] + L-Leucine [cytosol] + Phosphate [cytosol]
   Genes: WP_009449265.1 and WP_009453021.1 and WP_009755809.1 and WP_009756459.1 and WP_040672566.1

36. L LACt3
   L-Lactate [cytosol] + H+ [extracellular space] -> H+ [cytosol] + L-Lactate [extracellular space]
   Genes: WP_009451328.1

37. L lysine transport out via proton antiport reversible
   L-Lysine [cytosol] + H+ [extracellular space] -> H+ [cytosol] + L-Lysine [extracellular space]
   Genes: WP_009451041.1

38. Maltose transport via ABC system, EC 3.6.3.19
   ATP [cytosol] + H2O [cytosol] + Maltose [extracellular space] -> ADP [cytosol] + H+ [cytosol] + Maltose [cytosol] + Phosphate [cytosol]
   Genes: WP_009449244.1 and WP_009451156.1 and WP_009756264.1

39. MALTHPabc
   ATP [cytosol] + H2O [cytosol] + Maltoheptaose [extracellular space] -> ADP [cytosol] + H+ [cytosol] + Maltoheptaose [cytosol] + Phosphate [cytosol]
   Genes: WP_009449244.1 and WP_009451156.1 and WP_009756264.1

40. Magnesium transport in/out via permease (no H+)
   Magnesium [extracellular space] -> Magnesium [cytosol]
   Genes: WP_009449316.1 or WP_051017980.1

41. Manganese transport in via proton symport
   H+ [extracellular space] + Mn2+ [extracellular space] -> H+ [cytosol] + Mn2+ [cytosol]
   Genes: WP_009452605.1 or WP_009452658.1

42. Methanesulfonate transport via ABC system
   ATP [cytosol] + H2O [cytosol] + Methanesulfonate [extracellular space] -> ADP [cytosol] + H+ [cytosol] + Methanesulfonate [cytosol] + Phosphate [cytosol]
   Genes: WP_009451293.1 and WP_009756258.1 and WP_040673430.1

43. NADH: quinone oxidoreductas, NQR-type
   4 H+ [cytosol] + Sodium [cytosol] + NADH [cytosol] + Ubiquinone-8 [cytosol] -> NAD+ [cytosol] + Ubiquinol-8 [cytosol] + 3 H+ [periplasm] + Sodium [periplasm]
   Genes: WP_009450482.1 and WP_009450483.1 and WP_009450484.1 and WP_009450486.1 and WP_009450726.1 and WP_064332057.1

44. Ammonia ireversible transport (periplasm)
   H+ [periplasm] + Ammonium [periplasm] -> H+ [cytosol] + Ammonium [cytosol]
   Genes: WP_009452314.1

45. Nickel transport via ABC system, EC 3.6.3.24
   ATP [cytosol] + H2O [cytosol] + Nickel [extracellular space] -> ADP [cytosol] + H+ [cytosol] + Nickel [cytosol] + Phosphate [cytosol]

46. Phosphate transport via ABC system, EC 3.6.3.27
   ATP [cytosol] + H2O [cytosol] + Phosphate [extracellular space] -> ADP [cytosol] + H+ [cytosol] + 2 Phosphate [cytosol]
   Genes: WP_009450745.1

47. Phosphate transport in/out via three Na+ symporter
   3 Sodium [extracellular space] + Phosphate [extracellular space] -> 3 Sodium [cytosol] + Phosphate [cytosol]
   Genes: WP_009449946.1

48. Putrescine transport via ABC system, EC 3.6.3.31
   ATP [cytosol] + H2O [cytosol] + Putrescine [extracellular space] -> ADP [cytosol] + H+ [cytosol] + Phosphate [cytosol] + Putrescine [cytosol]
   Genes: (WP_009450119.1 and WP_009756220.1 and WP_009756283.1 and WP_009756294.1) or (WP_009450119.1 and WP_009756232.1 and WP_009756283.1 and WP_009756294.1) or (WP_009451894.1 and WP_009451895.1 and WP_009451896.1 and WP_009451897.1)

49. D-ribose transport via ABC system, EC 3.6.3.17
   ATP [cytosol] + H2O [cytosol] + D-Ribose [extracellular space] -> ADP [cytosol] + H+ [cytosol] + Phosphate [cytosol] + D-Ribose [cytosol]
   Genes: WP_009449244.1 and WP_009451156.1 and WP_009756264.1

50. Sulfate transport in via proton symport
   H+ [extracellular space] + Sulfate [extracellular space] -> H+ [cytosol] + Sulfate [cytosol]
   Genes: WP_009450809.1 or WP_009450864.1 or WP_009451044.1 or WP_009452951.1

51. Spermidine transport via ABC system, EC 3.6.3.31
   ATP [cytosol] + H2O [cytosol] + Spermidine [extracellular space] -> ADP [cytosol] + H+ [cytosol] + Phosphate [cytosol] + Spermidine [cytosol]
   Genes: (WP_009450119.1 and WP_009756220.1 and WP_009756283.1 and WP_009756294.1) or (WP_009450119.1 and WP_009756232.1 and WP_009756283.1 and WP_009756294.1)

52. Sulfur diffusion
   Sulfur [extracellular space] <-> Sulfur [cytosol]
   Genes: none (spontaneous)

53. Sucrose ABC transporter (periplasm)
   ATP [cytosol] + H2O [cytosol] + Sucrose [periplasm] -> ADP [cytosol] + H+ [cytosol] + Phosphate [cytosol] + Sucrose [cytosol]
   Genes: WP_009451159.1 and WP_009451199.1 and WP_009451200.1 and WP_009451201.1

54. Sulfate transport via ABC system, EC 3.6.3.25
   ATP [cytosol] + H2O [cytosol] + Sulfate [extracellular space] -> ADP [cytosol] + H+ [cytosol] + Phosphate [cytosol] + Sulfate [cytosol]
   Genes: WP_009756539.1

55. Taurine transport via ABC system, EC 3.6.3.36
   ATP [cytosol] + H2O [cytosol] + Taurine [extracellular space] -> ADP [cytosol] + H+ [cytosol] + Phosphate [cytosol] + Taurine [cytosol]
   Genes: WP_009451293.1 and WP_009756258.1 and WP_040673430.1

56. Thiamine transport via ABC system
   ATP [cytosol] + H2O [cytosol] + Thiamin [extracellular space] -> ADP [cytosol] + H+ [cytosol] + Phosphate [cytosol] + Thiamin [cytosol]
   Genes: WP_009450841.1 and WP_009450842.1 and WP_009450843.1

57. Trehalose  transport via ABC system
   ATP [cytosol] + H2O [cytosol] + Trehalose [extracellular space] -> ADP [cytosol] + H+ [cytosol] + Phosphate [cytosol] + Trehalose [cytosol]
   Genes: WP_009449244.1 and WP_009451156.1 and WP_009756264.1

58. Thiosulfate transport via ABC system, EC 3.6.3.25
   ATP [cytosol] + H2O [cytosol] + Thiosulfate [extracellular space] -> ADP [cytosol] + H+ [cytosol] + Phosphate [cytosol] + Thiosulfate [cytosol]
   Genes: WP_009756539.1

59. Uracil transport in via proton symport
   H+ [extracellular space] + Uracil [extracellular space] -> H+ [cytosol] + Uracil [cytosol]
   Genes: WP_009450435.1

60. L-valine transport via ABC system
   ATP [cytosol] + H2O [cytosol] + L-Valine [extracellular space] -> ADP [cytosol] + H+ [cytosol] + Phosphate [cytosol] + L-Valine [cytosol]
   Genes: WP_009449265.1 and WP_009453021.1 and WP_009755809.1 and WP_009756459.1 and WP_040672566.1

61. Xanthine transport in via proton symport
   H+ [extracellular space] + Xanthine [extracellular space] -> H+ [cytosol] + Xanthine [cytosol]
   Genes: WP_009451711.1

62. D-xylose transport via ABC system
   ATP [cytosol] + H2O [cytosol] + D-Xylose [extracellular space] -> ADP [cytosol] + H+ [cytosol] + Phosphate [cytosol] + D-Xylose [cytosol]
   Genes: (WP_009449244.1 and WP_009451156.1 and WP_009756264.1) or (WP_009451253.1 and WP_009755850.1 and WP_009756408.1)

63. Zinc transport out via antiport
   Zinc [cytosol] + H+ [extracellular space] + Potassium [extracellular space] -> H+ [cytosol] + Potassium [cytosol] + Zinc [extracellular space]
   Genes: WP_009452586.1

64. Copper transport via ABC system, EC 3.6.3.4
   ATP [cytosol] + H2O [cytosol] + Cu2+ [extracellular space] -> ADP [cytosol] + Cu2+ [cytosol] + H+ [cytosol] + Phosphate [cytosol]

65. Copper export via ATPase, EC 3.6.3.4
   ATP [cytosol] + Cu2+ [cytosol] + H2O [cytosol] -> ADP [cytosol] + H+ [cytosol] + Phosphate [cytosol] + Cu2+ [extracellular space]
   Genes: WP_009452566.1 or WP_040672701.1

Genes: WP_009449265.1, WP_009453021.1, WP_009755809.1, WP_009756459.1, WP_040672566.1, WP_009451536.1, WP_009450580.1, WP_040672529.1, WP_009452586.1, WP_009450477.1, WP_009452566.1, WP_040672701.1, WP_009450665.1, WP_009452716.1, WP_009755840.1, WP_009451670.1, WP_009451719.1, WP_009756219.1, WP_009755651.1, WP_009450956.1, WP_009452250.1, WP_009452815.1, WP_009452816.1, WP_009452817.1, WP_009449244.1, WP_009451156.1, WP_009756264.1, WP_009450205.1, WP_009451499.1, WP_009756603.1, WP_009449356.1, WP_009450195.1, WP_009450196.1, WP_009450197.1, WP_040672196.1, WP_009451414.1, WP_009451665.1, WP_009451667.1, WP_009756609.1, WP_009449879.1, WP_009449880.1, WP_009449881.1, WP_009449882.1, WP_009451046.1, WP_009451293.1, WP_009756258.1, WP_040673430.1, WP_009756371.1, WP_009756372.1, WP_009756373.1, WP_009451328.1, WP_009451041.1, WP_009449316.1, WP_051017980.1, WP_009452605.1, WP_009452658.1, WP_009450482.1, WP_009450483.1, WP_009450484.1, WP_009450486.1, WP_009450726.1, WP_064332057.1, WP_009452314.1, WP_009450745.1, WP_009449946.1, WP_009450119.1, WP_009756220.1, WP_009756283.1, WP_009756294.1, WP_009756232.1, WP_009451894.1, WP_009451895.1, WP_009451896.1, WP_009451897.1, WP_009450809.1, WP_009450864.1, WP_009451044.1, WP_009452951.1, WP_009451159.1, WP_009451199.1, WP_009451200.1, WP_009451201.1, WP_009756539.1, WP_009450841.1, WP_009450842.1, WP_009450843.1, WP_009450435.1, WP_009451711.1, WP_009451253.1, WP_009755850.1, WP_009756408.1

Subsystem: Transport